MapMan bin: Phytohormone action > abscisic acid > conjugation and degradation > abscisic acid hydroxylase
Species: Salvia bowleyana
Database: MapMan bin assignment (PLAZA 5.0)
Identifier: 11.1.3.2
Parent bin: Phytohormone action > abscisic acid > conjugation and degradation

Genes assigned to this bin (3):
- SalBow6G1495
- SalBow7G2048
- SalBow4G0485
